7,8-dihydroneopterin triphosphate biosynthesis in Capnocytophaga granulosa

Class: Cofactor biosynthesis. Proteins placed by automatic annotation (unreviewed entries).

Sub-pathway: 7,8-dihydroneopterin triphosphate from GTP
Step 1 of 1: GTP cyclohydrolase I (EC 3.5.4.16). Genes: folE (SAMN05444420_104108, A0A1H2WJA0)
  GTP + H2O = 7,8-dihydroneopterin 3'-triphosphate + formate + H(+) [RHEA:17473]
